A KEGG organism pathway
Organism: Labrus mixtus (cuckoo wrasse) (Eukaryotes > Animals > Fishes > other Teleostei)
The steps and any description are KEGG's general ones. This genome's genes are matched to them by orthology.

Genes:
ampd3b (132972885): (RefSeq) AMP deaminase 3b isoform X1 [K01490; EC 3.5.4.6]
ampd3a (132974048): (RefSeq) AMP deaminase 3 [K01490; EC 3.5.4.6]
132974056: AMP deaminase 3-like [K01490; EC 3.5.4.6]
132977410: AMP deaminase 2-like isoform X1 [K01490; EC 3.5.4.6]
ampd2b (132989669): (RefSeq) AMP deaminase 2 isoform X1 [K01490; EC 3.5.4.6]
ampd1 (132989714): (RefSeq) AMP deaminase 1 [K01490; EC 3.5.4.6]
132959850: sodium/potassium-transporting ATPase subunit alpha-1 isoform X1 [K01539; EC 7.2.2.13]
132959851: sodium/potassium-transporting ATPase subunit alpha-1 [K01539; EC 7.2.2.13]
atp1a2a (132979504): (RefSeq) sodium/potassium-transporting ATPase subunit alpha-2 [K01539; EC 7.2.2.13]
atp1a3b (132983015): (RefSeq) sodium/potassium-transporting ATPase subunit alpha-3b [K01539; EC 7.2.2.13]
atp1a3a (132990940): (RefSeq) sodium/potassium-transporting ATPase subunit alpha-3a [K01539; EC 7.2.2.13]
atp1b1a (132956823): sodium/potassium-transporting ATPase subunit beta [K01540]
atp1b2a (132958452): sodium/potassium-transporting ATPase subunit beta [K01540]
atp1b1b (132959760): sodium/potassium-transporting ATPase subunit beta [K01540]
atp1b3a (132978806): sodium/potassium-transporting ATPase subunit beta [K01540]
132980984: sodium/potassium-transporting ATPase subunit beta [K01540]
atp1b4 (132982159): sodium/potassium-transporting ATPase subunit beta [K01540]
atp1b2b (132988872): sodium/potassium-transporting ATPase subunit beta [K01540]
eno3 (132958108): (RefSeq) beta-enolase [K01689; EC 4.2.1.11]
eno1b (132977922): (RefSeq) enolase 1b, (alpha) [K01689; EC 4.2.1.11]
132983057: gamma-enolase-like [K01689; EC 4.2.1.11]
eno1a (132989330): (RefSeq) enolase 1a, (alpha) isoform X1 [K01689; EC 4.2.1.11]
132991104: gamma-enolase [K01689; EC 4.2.1.11]
fmn2b (132955291): formin 2 [K02184]
fmn2a (132975462): formin 2 [K02184]
132985006: disheveled-associated activator of morphogenesis 1-like isoform X1 [K04512]
daam1a (132993339): (RefSeq) disheveled-associated activator of morphogenesis 1 [K04512]
daam2 (132993794): (RefSeq) disheveled-associated activator of morphogenesis 2 isoform X1 [K04512]
132955713: thrombospondin-2-like isoform X1 [K04659]
thbs3a (132961597): (RefSeq) thrombospondin-3a [K04659]
comp (132966506): (RefSeq) cartilage oligomeric matrix protein [K04659]
thbs4a (132974174): (RefSeq) thrombospondin-4a [K04659]
thbs2a (132975185): (RefSeq) thrombospondin-2 isoform X1 [K04659]
thbs4b (132992019): (RefSeq) thrombospondin-4-B isoform X1 [K04659]
dcn (132956387): decorin [K04660]
lama2 (132984796): laminin, alpha 1/2 [K05637]
lama1 (132994667): laminin, alpha 1/2 [K05637]
actb2 (132954601): (RefSeq) actin, cytoplasmic 2 [K05692]
132974857: actin, non-muscle 6.2 [K05692]
actb1 (132988076): (RefSeq) actin, cytoplasmic 1 [K05692]
132954973: vinculin isoform X1 [K05700]
132975235: vinculin-like isoform X1 [K05700]
fn1b (132972346): (RefSeq) fibronectin 1b isoform X1 [K05717]
fn1a (132987010): (RefSeq) fibronectin 1a [K05717]
132979543: integrin beta-1-like isoform X1 [K05719]
132984217: integrin beta-1-like [K05719]
itgb1a (132994064): (RefSeq) integrin beta-1a isoform X1 [K05719]
myl1 (132987267): myosin light chain 1 [K05738]
132981932: diaphanous 1 [K05740]
diaph2 (132982170): diaphanous 2 [K05741]
132972636: diaphanous 3 [K05745]
tnnc1a (132989359): troponin C, slow skeletal and cardiac muscles [K05865]
132990010: troponin C, slow skeletal and cardiac muscles [K05865]
sptan1 (132991748): spectrin alpha, non-erythrocytic (fodrin) [K06114]
132975697: spectrin beta chain, non-erythrocytic 1 isoform X1 [K06115]
sptbn5 (132992990): spectrin beta chain, non-erythrocytic 5 [K06115]
132993527: spectrin beta chain, non-erythrocytic 1-like isoform X1 [K06115]
col1a1a (132954267): collagen type I alpha [K06236]
132955913: collagen type I alpha [K06236]
col1a2 (132991442): collagen type I alpha [K06236]
col4a6 (132958395): (RefSeq) collagen alpha-6(IV) chain isoform X1 [K06237]
col4a5 (132958396): (RefSeq) collagen alpha-5(IV) chain [K06237]
132978528: collagen alpha-5(IV) chain-like [K06237]
132979098: collagen alpha-4(IV) chain-like [K06237]
col4a3 (132980928): (RefSeq) collagen alpha-5(IV) chain [K06237]
col4a4 (132980929): (RefSeq) collagen alpha-4(IV) chain [K06237]
col4a1 (132986809): (RefSeq) collagen alpha-1(IV) chain [K06237]
col4a2 (132986832): (RefSeq) collagen alpha-2(IV) chain [K06237]
col6a1 (132978772): (RefSeq) collagen alpha-1(VI) chain [K06238]
col6a2 (132978774): (RefSeq) collagen alpha-2(VI) chain isoform X1 [K06238]
col6a4a (132983150): (RefSeq) collagen alpha-6(VI) chain [K06238]
132987123: collagen alpha-3(VI) chain-like isoform X1 [K06238]
132987303: collagen alpha-2(VI) chain-like isoform X1 [K06238]
agrn (132990336): agrin [K06254]
hspg2 (132989995): (RefSeq) basement membrane-specific heparan sulfate proteoglycan core protein isoform X1 [K06255]
tln1 (132971850): (RefSeq) talin-1 isoform X1 [K06271]
tln2b (132972491): (RefSeq) talin-2 isoform X1 [K06271]
tln2a (132975954): (RefSeq) talin-2a isoform X1 [K06271]
zyx (132983033): zyxin [K06273]
itga1 (132991877): (RefSeq) integrin alpha-1 [K06480]
itga2.2 (132974469): (RefSeq) integrin alpha-2 [K06481]
132954507: integrin alpha-3-like [K06482]
itga3b (132955512): (RefSeq) integrin alpha-3b [K06482]
itga4 (132986635): (RefSeq) integrin alpha-4 [K06483]
132977078: integrin alpha-5-like [K06484]
itga5 (132989962): (RefSeq) integrin alpha-5 [K06484]
132978988: integrin alpha-6-like isoform X1 [K06485]
itga6a (132987406): (RefSeq) integrin alpha-6 isoform X1 [K06485]
itgav (132987172): (RefSeq) integrin alpha-V [K06487]
132953898: integrin beta-3-like [K06493]
132955488: integrin beta-3-like isoform X1 [K06493]
itgb4 (132955877): (RefSeq) integrin beta-4 isoform X1 [K06525]
itga7 (132978131): (RefSeq) integrin alpha-7 isoform X1 [K06583]
itga8 (132983947): integrin alpha 8 [K06584]
itga9 (132975164): integrin alpha 9 [K06585]
itga10 (132983918): integrin alpha 10 [K06586]
itga11a (132958865): integrin alpha 11 [K06587]
itga11b (132973537): integrin alpha 11 [K06587]
itgb5 (132986951): integrin beta 5 [K06588]
itgb6 (132972532): (RefSeq) integrin beta-6 [K06589]
itgb8 (132990783): (RefSeq) integrin beta-8 isoform X1 [K06591]
fbn1 (132966719): fibrillin 1 [K06825]
nid2a (132959283): nidogen (entactin) [K06826]
nid1a (132975087): nidogen (entactin) [K06826]
132995643: nidogen (entactin) [K06826]
132979186: desmoglein-2-like protein [K07597]
dsc2l (132979185): (RefSeq) desmocollin 2-like protein isoform X1 [K07601]
132979307: vimentin A2-like [K07606]
vimr2 (132982150): (RefSeq) desmin [K07606]
desmb (132959791): desmin [K07610]
desma (132987282): desmin [K07610]
lmnb2 (132955502): lamin B [K07611]
lmnb1 (132991890): lamin B [K07611]
lmnl3 (132993980): lamin B [K07611]
bgnb (132989755): biglycan [K08118]
132989820: biglycan [K08118]
col9a1b (132976064): collagen type IX alpha [K08131]
col9a1a (132982900): collagen type IX alpha [K08131]
col9a3 (132989620): collagen type IX alpha [K08131]
col9a2 (132991362): collagen type IX alpha [K08131]
132991647: collagen type IX alpha [K08131]
capn3b (132984867): (RefSeq) calpain-3b [K08573; EC 3.4.22.54]
capn3a (132992828): (RefSeq) calpain-3 isoform X1 [K08573; EC 3.4.22.54]
ank2b (132958496): ankyrin-2 [K09255]
132983233: tropomyosin alpha-4 chain-like isoform X1 [K09290]
csrp2 (132956086): (RefSeq) cysteine and glycine-rich protein 2 [K09377]
csrp1b (132978255): (RefSeq) cysteine and glycine-rich protein 1b [K09377]
csrp1a (132989718): (RefSeq) cysteine and glycine-rich protein 1a [K09377]
csrp3 (132991226): (RefSeq) cysteine and glycine-rich protein 3 [K09377]
jupb (132954673): (RefSeq) junction plakoglobin [K10056]
jupa (132984023): (RefSeq) junction plakoglobin a [K10056]
myl2a (132977541): myosin regulatory light chain 2 [K10351]
132953907: myosin-11-like isoform X1 [K10352]
132954714: myosin-10 isoform X1 [K10352]
132955017: myosin-10-like [K10352]
myh11a (132984497): (RefSeq) myosin-11a isoform X1 [K10352]
132992756: myosin-9-like [K10352]
132995660: myosin-9-like isoform X1 [K10352]
132972850: F-actin-capping protein subunit alpha-2 isoform X1 [K10364]
capza1a (132978230): (RefSeq) F-actin-capping protein subunit alpha-1a [K10364]
capza1b (132989281): (RefSeq) F-actin-capping protein subunit alpha-1b [K10364]
capzb (132977424): (RefSeq) F-actin-capping protein subunit beta isoform X1 [K10365]
dmd (132959772): dystrophin [K10366]
tmod2 (132970058): tropomodulin [K10370]
tmod4 (132983471): tropomodulin [K10370]
tmod1 (132985419): tropomodulin [K10370]
tnnt1 (132954209): troponin T, slow skeletal muscle [K10372]
132955528: troponin T, slow skeletal muscle [K10372]
tpm1 (132972490): (RefSeq) tropomyosin alpha-1 chain isoform X1 [K10373]
132975879: tropomyosin alpha-1 chain isoform X1 [K10373]
tpm2 (132971844): tropomyosin 2 [K10374]
tpm4a (132963089): tropomyosin 4 [K10375]
132979455: tropomyosin 4 [K10375]
dspa (132979189): (RefSeq) desmoplakin-A isoform X1 [K10381]
plecb (132984350): plectin [K10388]
pleca (132991673): plectin [K10388]
trim54 (132984683): tripartite motif-containing protein 54 [K10653]
132978432: tripartite motif-containing protein 55 [K10654]
trim101 (132990186): tripartite motif-containing protein 55 [K10654]
trim55b (132994376): tripartite motif-containing protein 55 [K10654]
trim63b (132987124): (RefSeq) E3 ubiquitin-protein ligase TRIM63 [K10655; EC 2.3.2.27]
tnnc2.1 (132990212): troponin C, skeletal muscle [K12042]
tnnc2.2 (132990213): troponin C, skeletal muscle [K12042]
132973569: troponin I, fast skeletal muscle-like [K12043]
tnnt2c (132956594): troponin T, cardiac muscle [K12045]
132956795: troponin T, cardiac muscle [K12045]
tnnt2d (132972735): troponin T, cardiac muscle [K12045]
132978256: troponin T, cardiac muscle [K12045]
tnnt2a (132989208): troponin T, cardiac muscle [K12045]
tnnt3a (132973560): troponin T, fast skeletal muscle [K12046]
132988260: troponin T, fast skeletal muscle [K12046]
acta1b (132976866): (RefSeq) actin alpha 1, skeletal muscle b [K12314]
acta1a (132982623): (RefSeq) actin alpha 1, skeletal muscle a [K12314]
actc1a (132984777): (RefSeq) actin, alpha cardiac muscle 1a [K12314]
132992920: actin, alpha cardiac muscle-like [K12314]
132993257: actin, alpha skeletal muscle [K12314]
mybpc1 (132956257): myosin-binding protein C, slow-type [K12557]
132955005: myosin-binding protein C, fast-type [K12558]
mybpc2a (132995568): myosin-binding protein C, fast-type [K12558]
sgcd (132988632): delta-sarcoglycan [K12563]
sgcg (132980215): gamma-sarcoglycan [K12564]
sgca (132955122): alpha-sarcoglycan [K12565]
sgcb (132955989): beta-sarcoglycan [K12566]
132987189: titin-like [K12567; EC 2.7.11.1]
132987190: titin-like [K12567; EC 2.7.11.1]
mybpc3 (132973406): myosin-binding protein C, cardiac-type [K12568]
132989285: emerin [K12569]
emd (132990406): emerin [K12569]
132983591: lamin-A-like [K12641]
pkp2 (132956173): plakophilin 2 [K12642]
myl13 (132979268): myosin light chain 3 [K12749]
132992425: myosin light chain 4 [K12750]
myl7 (132974477): myosin regulatory light chain 7 [K12754]
myl9b (132977499): (RefSeq) myosin regulatory light polypeptide 9b [K12755]
mylpfb (132955024): (RefSeq) myosin regulatory light chain 2, skeletal muscle [K12758]
mylpfa (132995563): (RefSeq) myosin regulatory light chain 2, skeletal muscle [K12758]
fhl1a (132982124): four and a half LIM domains protein 1 [K14365]
132988085: four and a half LIM domains protein 1 [K14365]
fhl2a (132986745): four and a half LIM domains protein 2 [K14380]
sdc3 (132990623): syndecan 3 [K16337]
sdc4 (132977205): syndecan 4 [K16338]
thbs1b (132984790): thrombospondin 1 [K16857]
132992842: thrombospondin 1 [K16857]
132956659: fibulin-1-like [K17307]
fbln1 (132972778): (RefSeq) fibulin-1 isoform X1 [K17307]
fbln2 (132977067): (RefSeq) fibulin-2 [K17307]
132989631: fibulin-2-like [K17307]
obscna (132963850): (RefSeq) obscurin [K17531; EC 2.7.11.1]
obscnb (132979248): (RefSeq) obscurin isoform X1 [K17531; EC 2.7.11.1]
132978633: myosin-7-like [K17751]
132994270: myosin-6-like [K17751]
neb (132986590): (RefSeq) nebulin isoform X1 [K18267]
syne1a (132984937): nesprin-1 [K19326]
syne1b (132993455): nesprin-1 [K19326]
sun1b (132954688): SUN domain-containing protein 1/2 [K19347]
132955906: SUN domain-containing protein 1/2 [K19347]
sun2 (132987246): SUN domain-containing protein 1/2 [K19347]
lbr (132985353): (RefSeq) delta(14)-sterol reductase LBR isoform X1 [K19532; EC 1.3.1.70]
ldb3b (132955178): PDZ and LIM domain protein 5/6/7 [K19867]
pdlim5a (132974668): PDZ and LIM domain protein 5/6/7 [K19867]
ldb3a (132975703): PDZ and LIM domain protein 5/6/7 [K19867]
pdlim7 (132982285): PDZ and LIM domain protein 5/6/7 [K19867]
pdlim5b (132992665): PDZ and LIM domain protein 5/6/7 [K19867]
myot (132982332): myotilin [K19875]
tcap (132954323): telethonin [K19879]
zmp:0000000930 (132983130): telethonin [K19879]
actn3b (132958170): (RefSeq) alpha-actinin-3b [K21073]
actn2b (132975468): (RefSeq) alpha-actinin-2b [K21073]
132955182: ankyrin repeat domain-containing protein 1 [K21433]
132975662: ankyrin repeat domain-containing protein 1 [K21433]
ankrd1a (132975663): ankyrin repeat domain-containing protein 1 [K21433]
syne3 (132992993): nesprin-3 [K21761]
mypn (132975998): myopalladin [K22028]
lmod2b (132956593): leiomodin [K22030]
lmod2a (132972975): leiomodin [K22030]
lmod1b (132978172): leiomodin [K22030]
lmod3 (132989696): leiomodin [K22030]
sspn (132973523): sarcospan [K22194]
fbn3 (132963708): fibrillin 2/3 [K23342]
pdlim2 (132974049): PDZ and LIM domain protein 1/2/3/4 [K23353]
pdlim1 (132975987): PDZ and LIM domain protein 1/2/3/4 [K23353]
pdlim4 (132988033): PDZ and LIM domain protein 1/2/3/4 [K23353]
132988761: PDZ and LIM domain protein 1/2/3/4 [K23353]
sptbn2 (132987796): spectrin beta, non-erythrocytic 2 [K23932]
fmnl1b (132955140): formic-like protein [K23957]
fmnl2b (132959859): formic-like protein [K23957]
fmnl2a (132987328): formic-like protein [K23957]
fmnl3 (132990437): formic-like protein [K23957]
fmnl1a (132995696): formic-like protein [K23957]
132985368: inverted formin-2 [K23958]
inf2 (132992853): inverted formin-2 [K23958]
snta1 (132978182): alpha-syntrophin [K24063]
sntb2 (132973159): beta-syntrophin [K24064]
sntb1 (132984219): beta-syntrophin [K24064]
132958541: synaptopodin-2 [K24066]
132954340: myosin-1B-like [K24220]
132973416: myosin heavy chain, fast skeletal muscle-like [K24220]
132973418: myosin heavy chain, fast skeletal muscle-like [K24220]
132973420: myosin heavy chain, fast skeletal muscle-like [K24220]
fhl3a (132983710): four and a half LIM domains protein 3 [K24414]
132991289: four and a half LIM domains protein 3 [K24414]
nrap (132955215): nebulin-related-anchoring protein [K24421]
mybphb (132978251): myosin-binding protein H [K24494]
mybpha (132989233): myosin-binding protein H [K24494]
myom2b (132977421): myomesin [K24495]
myom1a (132979328): myomesin [K24495]
myom2a (132982948): myomesin [K24495]
myom3 (132983693): myomesin [K24495]
myom1b (132994067): myomesin [K24495]
132994123: nebulette [K25865]
dtna (132979232): dystrobrevin alpha [K26998]
sgce (132991185): epsilon-sarcoglycan [K27061]
132994457: zeta-sarcoglycan [K27062]
xirp2a (132959258): xin actin-binding repeat-containing protein [K27381]
xirp1 (132978764): xin actin-binding repeat-containing protein [K27381]
xirp2b (132987367): xin actin-binding repeat-containing protein [K27381]
ckmb (132980869): (RefSeq) creatine kinase, muscle b [K27382; EC 2.7.3.2]
ckma (132988539): (RefSeq) creatine kinase, muscle a [K27382; EC 2.7.3.2]
zgc:172076 (132993956): zgc:172076 isoform X1 [K27382; EC 2.7.3.2]
132956073: LOW QUALITY PROTEIN: filamin-C-like [K27393]
132972687: filamin-C-like isoform X1 [K27393]
132977903: transmembrane protein 43 [K27488]

The pathway described above: Cytoskeleton in muscle cells - Labrus mixtus (cuckoo wrasse)
KEGG pathway lmix04820
Class: Cellular Processes > Cell motility
